Tacr2
Organism: Mus musculus (translated from human by orthology)
Identifier: P30549
Protein name: Substance-K receptor

Regulation collected from pathway and interaction resources:
1. Tac1 (Protachykinin-1) activates Tacr2 [BioGRID, CellChatDB, CellPhoneDB, CellTalkDB, Fantom5, Guide2Pharma, HINT, HPMR, HPRD, KEGG, Lit-BM-17, Ramilowski2015, SIGNOR, STRING, Wang, connectomeDB2020, iTALK, scConnect; PMID 10189055, 11137709, 11786503, 12954451, 7682062, 7961636, 8925404, 9190866, 35882833, 7534932, 23597562]
2. Tac3 (Tachykinin-3) activates Tacr2 [CellPhoneDB, CellTalkDB, Fantom5, Guide2Pharma, HPMR, HPRD, Ramilowski2015, STRING, Wang, connectomeDB2020, iTALK; PMID 10189055, 7682062, 7961636, 8925404, 9190866]
3. Tac4 (Tachykinin-4) acts on Tacr2 [CellTalkDB, Cellinker, Fantom5, HPRD, Ramilowski2015, connectomeDB2020, iTALK; PMID 11786503]
4. E2f4 (Transcription factor E2F4) regulates transcription of Tacr2 [HTRIdb; PMID 17531812]
5. Binding partners, no direction known: Gprasp1 [HPRD, InnateDB; PMID 15452121]